Heme A biosynthesis in Yoonia tamlensis

Class: Porphyrin-containing compound metabolism. Proteins placed by automatic annotation (unreviewed entries).

Sub-pathway: heme A from heme O
Step 1 of 1: heme a synthase (EC 1.17.99.9). Genes: ctaA (SAMN04488005_1324, A0A1I6GAC0)
  Fe(II)-heme o + 2 A + H2O = Fe(II)-heme a + 2 AH2 [RHEA:63388]
